Ether lipid biosynthesis in Calcarius ornatus

Class: Glycerolipid metabolism. Proteins placed by automatic annotation (unreviewed entries).

Member: alkylglycerone-phosphate synthase (EC 2.5.1.26). Genes: Agps_2 (CALORN_R01433, A0A851ZDR6), Agps_1 (CALORN_R01427, A0A851ZDZ2), Agps_0 (CALORN_R01425, A0A851ZKA7)
  a long chain fatty alcohol + a 1-acylglycerone 3-phosphate = a 1-O-alkylglycerone 3-phosphate + a long-chain fatty acid + H(+) [RHEA:36171]
